# Amino acid metabolism > biosynthesis > serine family > non-photorespiratory serine > phosphoserine phosphatase

Organism: Tarenaya hassleriana
Source: MapMan bin assignment (PLAZA 5.0)

Genes assigned to this bin (1):
- THA.LOC104812106

Identifier: 4.1.4.1.3
Parent bin: Amino acid metabolism > biosynthesis > serine family > non-photorespiratory serine
